One subsystem of EMBL GEMs Mycobacterium mantenii DSM 45255, a genome-scale metabolic model of Mycobacterium mantenii DSM 45255: 16 reactions and 22 genes.
The model file names no subsystems; reactions are grouped by the subsystem or pathway that their identifiers have in BiGG, VMH, KEGG or MetaCyc, so a group may be only a fragment of its pathway.

- CoA + S Succinyldihydrolipoamide → Succinyl-CoA + Dihydrolipoamide in the cytosol. Oxoglutarate dehydrogenase (dihydrolipoamide S-succinyltransferase) (EC 2.3.1.61), encoded by WP_083099130.1.
- ATP + CoA + Succinate ⇌ ADP + Phosphate + Succinyl-CoA in the cytosol. Succinyl-CoA synthetase (ADP-forming) (EC 6.2.1.5), encoded by WP_083096844.1 and WP_083096845.1.
- 2-Demethylmenaquinol 8 + Fumarate → 2-Demethylmenaquinone 8 + Succinate in the cytosol. Fumarate reductase (EC 1.3.99.1), encoded by (WP_067831759.1 and WP_083096682.1 and WP_083098804.1 and WP_083098806.1) or (WP_067831759.1 and WP_083096683.1 and WP_083098804.1 and WP_083098806.1) or (WP_067831759.1 and WP_083098804.1 and WP_083098806.1 and WP_083098808.1).
- Fumarate + H2O ⇌ L-Malate in the cytosol. Fumarase (EC 4.2.1.2), encoded by WP_083096242.1.
- L-Malate + NAD+ ⇌ H+ + NADH + Oxaloacetate in the cytosol. Malate dehydrogenase (EC 1.1.1.37), encoded by WP_083100083.1.
- Acetyl-CoA + H2O + Oxaloacetate → Citrate + CoA + H+ in the cytosol. Citrate synthase (EC 2.3.3.3), encoded by WP_083095612.1 or WP_083098085.1 or WP_083098089.1.
- Citrate ⇌ Isocitrate in the cytosol. Aconitase (EC 4.2.1.3), encoded by WP_083098864.1.
- Cis-Aconitate + H2O ⇌ Isocitrate in the cytosol. Aconitase (half-reaction B, Isocitrate hydro-lyase) (EC 4.2.1.3), encoded by WP_083099172.1.
- Isocitrate + NADP+ ⇌ 2-Oxoglutarate + CO2 + NADPH in the cytosol. Isocitrate dehydrogenase (NADP) (EC 1.1.1.42), encoded by WP_083098826.1 or WP_083098828.1.
- 2-Oxoglutarate + H+ → CO2 + Succinic semialdehyde in the cytosol. 2 oxoglutarate decarboxylase (EC 4.1.1.71), encoded by WP_083100097.1.
- Citrate ⇌ Cis-Aconitate + H2O in the cytosol. Aconitase (half-reaction A, Citrate hydro-lyase) (EC 4.2.1.3), encoded by WP_083099172.1.
- Citrate → Acetate + Oxaloacetate in the cytosol. Citrate lyase (EC 4.1.3.6), encoded by WP_083094189.1.
- L-Malate + Ubiquinone-8 → Oxaloacetate + Ubiquinol-8 in the cytosol. Malate dehydrogenase (ubiquinone 8 as acceptor), encoded by WP_083098336.1.
- L-Malate + Menaquinone 8 → Menaquinol 8 + Oxaloacetate in the cytosol. Malate dehydrogenase (menaquinone 8 as acceptor), encoded by WP_083098336.1.
- Fumarate + Menaquinol 8 → Menaquinone 8 + Succinate in the cytosol. Fumarate reductase, encoded by (WP_067831759.1 and WP_083096682.1 and WP_083098804.1 and WP_083098806.1) or (WP_067831759.1 and WP_083096683.1 and WP_083098804.1 and WP_083098806.1) or (WP_067831759.1 and WP_083098804.1 and WP_083098806.1 and WP_083098808.1).
- FADH2 + Fumarate → FAD + Succinate in the cytosol. Succinate dehydrogenase (EC 1.3.5.1), encoded by WP_083098840.1 or (WP_067831759.1 and WP_083096682.1 and WP_083098804.1 and WP_083098806.1) or (WP_067831759.1 and WP_083096683.1 and WP_083098804.1 and WP_083098806.1) or (WP_067831759.1 and WP_083098804.1 and WP_083098806.1 and WP_083098808.1).

Genes: WP_083098864.1, WP_083099172.1, WP_083099130.1, WP_083094189.1, WP_083095612.1, WP_083098085.1, WP_083098089.1, WP_067831759.1, WP_083096682.1, WP_083098804.1, WP_083098806.1, WP_083096683.1, WP_083098808.1, WP_083096242.1, WP_083098826.1, WP_083098828.1, WP_083100083.1, WP_083098336.1, WP_083100097.1, WP_083098840.1, WP_083096844.1, WP_083096845.1

Subsystem: Citric Acid Cycle